Heme biosynthesis in Saccharibacillus brassicae ATSA2

Genome GCF_006542275.1 (Bacilli); 12 of 14 orthologous groups present.

- GlnS, Glutamyl-tRNA synthetase (COG0008; EC 6.1.1.17): FFV09_RS07815 (WP_141447308.1, 485 aa), FFV09_RS08685 (WP_246098507.1, 567 aa), FFV09_RS20195 (WP_141449507.1, 315 aa)
- HemA, Glutamyl-tRNA reductase (COG0373; EC 1.2.1.70): FFV09_RS04070 (WP_141446492.1, 451 aa)
- HemL, Glutamate-1-semialdehyde aminotransferase (COG0001; EC 5.4.3.8): FFV09_RS00010 (WP_141445750.1, 3974 aa), FFV09_RS04040 (WP_141446486.1, 433 aa), FFV09_RS14060 (WP_141448413.1, 435 aa)
- HemB, Delta-aminolevulinic acid dehydratase (porphobilinogen synthase) (COG0113; EC 4.2.1.24): FFV09_RS04045 (WP_141446487.1, 335 aa)
- HemC, Porphobilinogen deaminase (COG0181; EC 2.5.1.61): FFV09_RS04055 (WP_141446489.1, 310 aa)
- HemD, Uroporphyrinogen-III synthase (COG1587; EC 4.2.1.75): FFV09_RS04050 (WP_141446488.1, 520 aa), FFV09_RS08770 (WP_141447482.1, 283 aa)
- HemE, Uroporphyrinogen-III decarboxylase (COG0407; EC 4.1.1.37): FFV09_RS18320 (WP_141449168.1, 356 aa)
- HemN, Coproporphyrinogen III oxidase, SAM-dependent (COG0635; EC 1.3.98.3): FFV09_RS01115 (WP_141445967.1, 454 aa), FFV09_RS03120 (WP_141446329.1, 397 aa)
- FldA, Protoporphyrinogen IX dehydrogenase (menaquionone) (COG0716; EC 1.3.5.3): FFV09_RS00280 (WP_141445819.1, 149 aa)
- HemY, Protoporphyrinogen IX oxidase (COG1232; EC 1.3.3.4): FFV09_RS18330 (WP_141449170.1, 476 aa)
- HemH, Protoheme ferro-lyase (ferrochelatase) (COG0276; EC 4.99.1.1): FFV09_RS18325 (WP_141449169.1, 317 aa)
- CysG2, Siroheme synthase (precorrin-2 oxidase/ferrochelatase domain) (COG1648; EC 1.3.1.76): FFV09_RS04060 (WP_141446490.1, 216 aa)
Not found in this genome: HemF (COG0408), HemJ (COG1981)
